urea cycle

Organism: Cucumis melo
Source: MuskmelonCyc enzyme list, placed on PMN pathways by enzyme name (computationally predicted pathway/genome database)

Steps:
1. 2 ATP + hydrogen carbonate + ammonium => 2 ADP + phosphate + carbamoyl phosphate + 2 H+ (EC 6.3.4.16; RXN-13202)
   enzyme: ammonia-dependent carbamoyl-phosphate synthase, encoded by MELO3C011808.2, MELO3C013218.2
2. L-ornithine + carbamoyl phosphate <=> H+ + L-citrulline + phosphate (EC 2.1.3.3; ORNCARBAMTRANSFER-RXN)
   enzyme: ornithine carbamoyltransferase, encoded by MELO3C003814.2
   follows step 5
3. L-aspartate + L-citrulline + ATP => H+ + L-arginino-succinate + diphosphate + AMP (EC 6.3.4.5; ARGSUCCINSYN-RXN)
   enzyme: argininosuccinate synthase, encoded by MELO3C026229.2, MELO3C002352.2
4. L-arginino-succinate => L-arginine + fumarate (EC 4.3.2.1; ARGSUCCINLYA-RXN)
   enzyme: argininosuccinate lyase, encoded by MELO3C011085.2, MELO3C003523.2
5. H2O + L-arginine => urea + L-ornithine (EC 3.5.3.1; ARGINASE-RXN)
   enzyme: arginase, encoded by MELO3C022492.2

Genes (8): MELO3C011808.2, MELO3C013218.2, MELO3C003814.2, MELO3C026229.2, MELO3C002352.2, MELO3C011085.2, MELO3C003523.2, MELO3C022492.2

Identifier: PWY-4984
Synonyms: Krebs ornithine cycle; Krebs-Henseleit cycle
Pathway class: Nitrogen Compound Metabolism
Evidence in the reference record: computational

Summary (from the reference record of this pathway):
General background: L-arginine is an essential protein amino acid which is involved in a variety of vital cellular and developmental functions and is metabolized in several pathways, e.g. in the urea cycle (this pathway). Arginine contributes to the biosynthesis of polyamines (compare superpathway of polyamine biosynthesis), represents a storage and transport form of nitrogen and is a precursor for the formation of the signaling molecule nitric oxide (NO) (see citrulline-nitric oxide cycle) [PMID 13958361]. It has been shown that in plants arginine embodies the highest amount of free amino acid nitrogen which can reach up to 50% in developing seedlings [PMID 16666818]. In this cycle urea is formed from two amino groups stemming from arginine and ammonia. In comparison to ammonia urea is a rather nontoxic compound and may serve as storage compound for recyclable nitrogen. About the pathway: Most but not all enzymes involved in the urea cycle have been characterized in plants. While information about argininosuccinate synthase and carbamoyl phosphate synthase (ammonia) remains sparse the three residual enzymes, ornithine carbamoyltransferase, argininosuccinate lyase and arginase have been distinguished in Arabidopsis thaliana. The cDNA encoding for ornithine carbamoyltransferase (OTC) catalyzing the formation of citrulline has been identified from a T-DNA-tagged mutant [PMID 10561504] and the argininosuccinate lyase, the enzyme that reversibly converts argininosuccinate to arginine and fumarate has been partially purified from Arabidopsis [PMID 17651442]. The last step in the pathway the hydrolyzation of arginine to form ornithine under the liberation of urea is catalyzed by arginase. The enzymatic activity has bee confirmed by functional complementation of an arginase-deficient yeast mutant [PMID 7770544]. Arginase has been localized to mitochondria in soybean [PMID 10787060] which is also expected to be the case for other plants. Therefore arginine must enter the mitochondrion for further metabolization (e.g. arginase), and the resulting ornithine is exported from this organelle indicating the existence of amino acid transporters involved in the pathway. Recently mitochondrial transporters specific for arginine have been found and characterized in Arabidopsis supporting the current view of the pathway [PMID 16730327].
